phosphopantothenate biosynthesis I in Undaria pinnatifida
Subsystem of phaeogem Undaria pinnatifida, a genome-scale metabolic model of Undaria pinnatifida. It holds 4 reactions and 10 genes.

1. 5,10-Methylenetetrahydrofolate:3-methyl-2-oxobutanoate (3-CH3-2-OXOBUTANOATE-OH-CH3-XFER-RXN)
   a 5,10-methylenetetrahydrofolate + 3-methyl-2-oxobutanoate + H2O <=> 2-dehydropantoate + a tetrahydrofolate  (cytosol)
   Genes: (UNPIN0019CG0410) or (UNPIN0012CG0150)

2. (R)-Pantoate:NADP+ 2-oxidoreductase (2-DEHYDROPANTOATE-REDUCT-RXN)
   2-dehydropantoate + NADPH + H+ => NADP+ + (R)-pantoate  (cytosol)
   Genes: (UNPIN0859CG0040) or (UNPIN0084CG0260) or (UNPIN0057CG0310) or (UNPIN0112CG0060) or (UNPIN0255CG0220)

3. (R)-Pantoate:beta-alanine ligase (AMP-forming) (PANTOATE-BETA-ALANINE-LIG-RXN)
   β-alanine + (R)-pantoate + ATP => H+ + (R)-pantothenate + diphosphate + AMP  (cytosol)
   Genes: UNPIN0012CG0150

4. ATP:pantothenate 4'-phosphotransferase (PANTOTHENATE-KIN-RXN)
   ATP + (R)-pantothenate => H+ + (R)-4'-phosphopantothenate + ADP  (cytosol)
   Genes: (UNPIN0243CG0080) or (UNPIN2483CG0010) or (UNPIN0284CG0220)